Pathway: Nucleotide excision repair - Bacterium AB1
KEGG pathway baab03420
Organism: Bacterium AB1 (Prokaryotes > Bacteria > unclassified Bacteria)
Genes are placed on KEGG's reference pathway by orthology. The organism may not use every step.
Only part of this genome's gene assignments is listed here.
Class: Genetic Information Processing > Replication and repair

Nucleotide excision repair (NER) is a mechanism to recognize and repair bulky DNA damage caused by compounds, environmental carcinogens, and exposure to UV-light. In humans hereditary defects in the NER pathway are linked to at least three diseases: xeroderma pigmentosum (XP), Cockayne syndrome (CS), and trichothiodystrophy (TTD). The repair of damaged DNA involves at least 30 polypeptides within two different sub-pathways of NER known as transcription-coupled repair (TCR-NER) and global genome repair (GGR-NER). TCR refers to the expedited repair of lesions located in the actively transcribed strand of genes by RNA polymerase II (RNAP II). In GGR-NER the first step of damage recognition involves XPC-hHR23B complex together with XPE complex (in prokaryotes, uvrAB complex). The following steps of GGR-NER and TCR-NER are similar.

Genes:
  ligA (AB837_00048): DNA ligase (NAD+) [K01972; EC 6.5.1.2]
